IMP biosynthesis via salvage pathway in Candidatus Jettenia caeni

Class: Purine metabolism. Proteins placed by automatic annotation (unreviewed entries).

Sub-pathway: IMP from hypoxanthine
Step 1 of 1: hypoxanthine phosphoribosyltransferase (EC 2.4.2.8). Genes: KSU1_D0596 (I3IQB0)
  IMP + diphosphate = hypoxanthine + 5-phospho-alpha-D-ribose 1-diphosphate [RHEA:17973]
  GMP + diphosphate = guanine + 5-phospho-alpha-D-ribose 1-diphosphate [RHEA:25424]
